A KEGG organism pathway
Organism: Mucilaginibacter ginkgonis (Prokaryotes > Bacteria > Bacteroidota > Mucilaginibacter)
Derived from the reference map by orthology, which does not show that the pathway is active here.

Reaction sequence 1 (genes listed for only part of it):
1) 3-Phospho-D-glycerate => 3-Phosphonooxypyruvate. 3-Phospho-D-glycerate + NAD+ <=> 3-Phosphonooxypyruvate + NADH + H+ (R01513, EC 1.1.1.95). Catalysed by D-3-phosphoglycerate dehydrogenase / 2-oxoglutarate reductase: GO620_006970, GO620_011250, GO620_011885.
2) 3-Phosphonooxypyruvate => O-Phospho-L-serine. O-Phospho-L-serine + 2-Oxoglutarate <=> 3-Phosphonooxypyruvate + L-Glutamate (R04173, EC 2.6.1.52). Catalysed by phosphoserine aminotransferase: serC (GO620_006975).
3) O-Phospho-L-serine => L-Serine. Reaction R00582. No gene is listed for this step.

Reaction sequence 2 (genes listed for only part of it):
1) D-Ribulose 5-phosphate + Formaldehyde => D-arabino-Hex-3-ulose 6-phosphate. Reaction R05338. No gene is listed for this step.
2) D-arabino-Hex-3-ulose 6-phosphate => D-Fructose 6-phosphate. Reaction R05339. No gene is listed for this step.
3) D-Fructose 6-phosphate => D-Fructose 1,6-bisphosphate. ATP + D-Fructose 6-phosphate <=> ADP + D-Fructose 1,6-bisphosphate (R00756, EC 2.7.1.11). Catalysed by 6-phosphofructokinase 1: pfkA (GO620_002965), pfkA (GO620_014060).
4) D-Fructose 1,6-bisphosphate <=> D-Glyceraldehyde 3-phosphate. D-Fructose 1,6-bisphosphate <=> Glycerone phosphate + D-Glyceraldehyde 3-phosphate (R01068, EC 4.1.2.13). Catalysed by fructose-bisphosphate aldolase, class II: fbaA (GO620_004850); fructose-bisphosphate aldolase, class I: GO620_010945.

Further reactions:
  Glycine => L-Serine. 5,10-Methylenetetrahydrofolate + Glycine + H2O <=> Tetrahydrofolate + L-Serine (R00945, EC 2.1.2.1). Catalysed by glycine hydroxymethyltransferase: GO620_011495.
  2-Phospho-D-glycerate <=> Phosphoenolpyruvate. 2-Phospho-D-glycerate <=> Phosphoenolpyruvate + H2O (R00658, EC 4.2.1.11). Catalysed by enolase 1/2/3: eno (GO620_007855).
  Phosphoenolpyruvate => Oxaloacetate. Orthophosphate + Oxaloacetate <=> H2O + Phosphoenolpyruvate + CO2 (R00345, EC 4.1.1.31). Catalysed by phosphoenolpyruvate carboxylase: GO620_006530.
  Acetate <=> Acetyl-CoA. ATP + Acetate + CoA <=> AMP + Diphosphate + Acetyl-CoA (R00235, EC 6.2.1.1). Catalysed by acetyl-CoA synthetase: acs (GO620_010995).
  Phosphoenolpyruvate => (2R)-O-Phospho-3-sulfolactate. (2R)-O-Phospho-3-sulfolactate <=> Sulfite + Phosphoenolpyruvate (R07476, EC 4.4.1.19). Catalysed by phosphosulfolactate synthase: GO620_012620.
  (2R)-O-Phospho-3-sulfolactate => (2R)-3-Sulfolactate. (2R)-O-Phospho-3-sulfolactate + H2O <=> (2R)-3-Sulfolactate + Orthophosphate (R05789, EC 3.1.3.71). Catalysed by 2-phosphosulfolactate phosphatase: GO620_014675.
  L-Serine => 5,10-Methylenetetrahydromethanopterin. L-Serine + 5,6,7,8-Tetrahydromethanopterin <=> 5,10-Methylenetetrahydromethanopterin + Glycine + H2O (R09099, EC 2.1.2.1). Catalysed by glycine hydroxymethyltransferase: GO620_011495.
  2-Phospho-D-glycerate <=> 3-Phospho-D-glycerate (R01518, EC 5.4.2.11, 5.4.2.12). Catalysed by 2,3-bisphosphoglycerate-dependent phosphoglycerate mutase: gpmA (GO620_005455); 2,3-bisphosphoglycerate-independent phosphoglycerate mutase: GO620_009655.
  S-(Hydroxymethyl)glutathione => S-Formylglutathione. S-(Hydroxymethyl)glutathione + NAD+ <=> S-Formylglutathione + NADH + H+ (R06983, EC 1.1.1.284). Catalysed by S-(hydroxymethyl)glutathione dehydrogenase / alcohol dehydrogenase: GO620_014820.

Compounds on the reference map, across all species:
CO2; Pyruvate; Acetyl-CoA; Acetate; Oxaloacetate; Glycine; Glyoxylate; Formate; L-Serine; Formaldehyde; Phosphoenolpyruvate; L-Tyrosine; D-Fructose 6-phosphate; Tetrahydrofolate; Glycerone phosphate; D-Glyceraldehyde 3-phosphate; Methanol; 5,10-Methylenetetrahydrofolate; (S)-Malate; Hydroxypyruvate; Glycerone; 3-Phospho-D-glycerate; D-Ribulose 5-phosphate; Methylamine; Acetyl phosphate; D-Xylulose 5-phosphate; CO; D-Glycerate; 2-Oxoadipate; D-Fructose 1,6-bisphosphate; Tyramine; Dimethylamine; Trimethylamine; Sulfoacetaldehyde; 2-Phospho-D-glycerate; Methanofuran; Coenzyme F420; Formylmethanofuran; O-Phospho-L-serine; S-Formylglutathione; N-Methyl-L-glutamate; Reduced coenzyme F420; Trimethylamine N-oxide; 5,6,7,8-Tetrahydromethanopterin; 5-Formyl-5,6,7,8-tetrahydromethanopterin; Methane; 3-Phosphonooxypyruvate; Coenzyme M; 2-(Methylthio)ethanesulfonate; 5,10-Methenyltetrahydromethanopterin; L-Malyl-CoA; 5,10-Methylenetetrahydromethanopterin; 5-Methyl-5,6,7,8-tetrahydromethanopterin; Coenzyme B; 5-Amino-6-(1-D-ribitylamino)uracil; Coenzyme M 7-mercaptoheptanoylthreonine-phosphate heterodisulfide; 3-Sulfopyruvate; D-arabino-Hex-3-ulose 6-phosphate; (2R)-O-Phospho-3-sulfolactate; (2R)-3-Sulfolactate; S-(Hydroxymethyl)glutathione; (R)-(Homo)2-citrate; 2-Oxopimelate; 2-Oxosuberate; 7-Oxoheptanoic acid; 7-Mercaptoheptanoic acid; 7-Mercaptoheptanoylthreonine; (-)-threo-Iso(homo)2-citrate; (R)-(Homo)3-citrate; (-)-threo-Iso(homo)3-citrate; 5-Methyl-H4SPT; Tetrahydrosarcinapterin; Coenzyme F420-3; Coenzyme F420-1; Coenzyme F420-0; 7,8-Didemethyl-8-hydroxy-5-deazariboflavin; (2S)-Lactyl-2-diphospho-5'-guanosine; (2S)-2-Phospholactate; cis-(Homo)2-aconitate; cis-(Homo)3-aconitate; gamma-Glutamyltyramine; (5-Formylfuran-3-yl)methyl phosphate; [5-(Aminomethyl)furan-3-yl]methyl phosphate; [5-(Aminomethyl)furan-3-yl]methyl diphosphate; (4-{4-[2-(gamma-L-Glutamylamino)ethyl]phenoxymethyl}furan-2-yl)methanamine; 5-Amino-5-(4-hydroxybenzyl)-6-(D-ribitylimino)-5,6-dihydrouracil; Dehydro coenzyme F420-0; Enolpyruvoyl-2-diphospho-5'-guanosine

Name of this pathway: Methane metabolism - Mucilaginibacter ginkgonis
KEGG pathway mgik00680
Class: Metabolism > Energy metabolism

Methane is metabolized principally by methanotrophs and methanogens in the global carbon cycle. Methanotrophs consume methane as the only source of carbon, while methanogens produce methane as a metabolic byproduct. Methylotrophs, which are microorganisms that can obtain energy for growth by oxidizing one-carbon compounds, such as methanol and methane, are situated between methanotrophs and methanogens. Methanogens can obtain energy for growth by converting a limited number of substrates to methane under anaerobic conditions. Three types of methanogenic pathways are known: CO2 to methane, methanol to methane, and acetate to methane. Methanogens use 2-mercaptoethanesulfonate (CoM; coenzyme M) as the terminal methyl carrier in methanogenesis and have four enzymes for CoM biosynthesis. Coenzyme B-Coenzyme M heterodisulfide reductase (Hdr), requiring for the final reaction steps of methanogenic pathway, is divided into two types: cytoplasmic HdrABC in most methanogens and membrane-bound HdrED in Methanosarcina species. In methanotrophs and methyltrophs methane is oxidized to form formaldehyde, which is at the diverging point for further oxidation to CO2 for energy source and assimilation for biosynthesis. There are three pathways that convert formaldehyde to C2 or C3 compounds: serine pathway, ribulose monophosphate pathway, and xylulose monophosphate pathway. The first two pathways are found in prokaryotes and the third is found in yeast. As a special case of methylotrophs, various amines can be used as carbon sources in trimethylamine metabolism.

Related pathways:
  Glycolysis / Gluconeogenesis; Pentose phosphate pathway; Glycine, serine and threonine metabolism; Lysine biosynthesis; Glyoxylate and dicarboxylate metabolism; Riboflavin metabolism; Folate biosynthesis; Nitrogen metabolism; Sulfur metabolism
